Complex: Predicted complex BLVRB-GMPS-PTPN11
Organism: Homo sapiens
Complex Portal accession: CPX-25568

Components:
1. BLVRB (Flavin reductase (NADPH), UniProt P30043)
2. GMPS (GMP synthase [glutamine-hydrolyzing], UniProt P49915)
3. PTPN11 (Tyrosine-protein phosphatase non-receptor type 11, UniProt Q06124)

hu.MAP: huMAP3_06685.1
Evidence: machine learning method evidence used in automatic assertion (ECO:0008004)